A KEGG organism pathway
Organism: Anastrepha obliqua (West Indian fruit fly) (Eukaryotes > Animals > Insects > Diptera)
The steps and any description are KEGG's general ones. This genome's genes are matched to them by orthology.
Only part of this genome's gene assignments is listed here.

[Genes]
Pop1 (129240151): ribonucleases P/MRP protein subunit POP1 [K01164; EC 3.1.26.5]
129251045: small subunit 18S ribosomal RNA [K01979]
129251046: small subunit 18S ribosomal RNA [K01979]
129251047: small subunit 18S ribosomal RNA [K01979]
129251049: small subunit 18S ribosomal RNA [K01979]
129251050: small subunit 18S ribosomal RNA [K01979]
129251051: small subunit 18S ribosomal RNA [K01979]
129251053: small subunit 18S ribosomal RNA [K01979]
129251054: small subunit 18S ribosomal RNA [K01979]
129251055: small subunit 18S ribosomal RNA [K01979]
129251056: small subunit 18S ribosomal RNA [K01979]
129251057: small subunit 18S ribosomal RNA [K01979]
129251058: small subunit 18S ribosomal RNA [K01979]
129251059: small subunit 18S ribosomal RNA [K01979]
129251060: small subunit 18S ribosomal RNA [K01979]
129251061: small subunit 18S ribosomal RNA [K01979]
129251062: small subunit 18S ribosomal RNA [K01979]
129251065: small subunit 18S ribosomal RNA [K01979]
129251066: small subunit 18S ribosomal RNA [K01979]
129251067: small subunit 18S ribosomal RNA [K01979]
129251068: small subunit 18S ribosomal RNA [K01979]
129251069: small subunit 18S ribosomal RNA [K01979]
129251070: small subunit 18S ribosomal RNA [K01979]
129251071: small subunit 18S ribosomal RNA [K01979]
129251412: small subunit 18S ribosomal RNA [K01979]
129251413: small subunit 18S ribosomal RNA [K01979]
129251414: small subunit 18S ribosomal RNA [K01979]
129251415: small subunit 18S ribosomal RNA [K01979]
129251416: small subunit 18S ribosomal RNA [K01979]
129251417: small subunit 18S ribosomal RNA [K01979]
129251418: small subunit 18S ribosomal RNA [K01979]
129251420: small subunit 18S ribosomal RNA [K01979]
129251439: small subunit 18S ribosomal RNA [K01979]
129251440: small subunit 18S ribosomal RNA [K01979]
129251519: small subunit 18S ribosomal RNA [K01979]
129251520: small subunit 18S ribosomal RNA [K01979]
129251521: small subunit 18S ribosomal RNA [K01979]
129251522: small subunit 18S ribosomal RNA [K01979]
129251523: small subunit 18S ribosomal RNA [K01979]
129251524: small subunit 18S ribosomal RNA [K01979]
129251525: small subunit 18S ribosomal RNA [K01979]
129251527: small subunit 18S ribosomal RNA [K01979]
129251529: small subunit 18S ribosomal RNA [K01979]
129251530: small subunit 18S ribosomal RNA [K01979]
129251531: small subunit 18S ribosomal RNA [K01979]
129251532: small subunit 18S ribosomal RNA [K01979]
129251533: small subunit 18S ribosomal RNA [K01979]
129251534: small subunit 18S ribosomal RNA [K01979]
129251535: small subunit 18S ribosomal RNA [K01979]
129251536: small subunit 18S ribosomal RNA [K01979]
129251537: small subunit 18S ribosomal RNA [K01979]
129251539: small subunit 18S ribosomal RNA [K01979]
129251557: small subunit 18S ribosomal RNA [K01979]
129251558: small subunit 18S ribosomal RNA [K01979]
129251565: small subunit 18S ribosomal RNA [K01979]
129251567: small subunit 18S ribosomal RNA [K01979]
129251568: small subunit 18S ribosomal RNA [K01979]
129251569: small subunit 18S ribosomal RNA [K01979]
129251577: small subunit 18S ribosomal RNA [K01979]
129251583: small subunit 18S ribosomal RNA [K01979]
129251584: small subunit 18S ribosomal RNA [K01979]
129251585: small subunit 18S ribosomal RNA [K01979]
129251587: small subunit 18S ribosomal RNA [K01979]
129251588: small subunit 18S ribosomal RNA [K01979]
129251589: small subunit 18S ribosomal RNA [K01979]
129251591: small subunit 18S ribosomal RNA [K01979]
129251592: small subunit 18S ribosomal RNA [K01979]
129251593: small subunit 18S ribosomal RNA [K01979]
129251606: small subunit 18S ribosomal RNA [K01979]
129251613: small subunit 18S ribosomal RNA [K01979]
129251614: small subunit 18S ribosomal RNA [K01979]
129251620: small subunit 18S ribosomal RNA [K01979]
129251621: small subunit 18S ribosomal RNA [K01979]
129251622: small subunit 18S ribosomal RNA [K01979]
129251624: small subunit 18S ribosomal RNA [K01979]
129251625: small subunit 18S ribosomal RNA [K01979]
129251626: small subunit 18S ribosomal RNA [K01979]
129251628: small subunit 18S ribosomal RNA [K01979]
129251630: small subunit 18S ribosomal RNA [K01979]
129251631: small subunit 18S ribosomal RNA [K01979]
129251650: small subunit 18S ribosomal RNA [K01979]
129251651: small subunit 18S ribosomal RNA [K01979]
129251652: small subunit 18S ribosomal RNA [K01979]
129251653: small subunit 18S ribosomal RNA [K01979]
129251654: small subunit 18S ribosomal RNA [K01979]
129251655: small subunit 18S ribosomal RNA [K01979]
129251657: small subunit 18S ribosomal RNA [K01979]
129251658: small subunit 18S ribosomal RNA [K01979]
129251659: small subunit 18S ribosomal RNA [K01979]
129251700: small subunit 18S ribosomal RNA [K01979]
129251701: small subunit 18S ribosomal RNA [K01979]
129251702: small subunit 18S ribosomal RNA [K01979]
129251704: small subunit 18S ribosomal RNA [K01979]
129251705: small subunit 18S ribosomal RNA [K01979]
129251707: small subunit 18S ribosomal RNA [K01979]
129251708: small subunit 18S ribosomal RNA [K01979]
129251709: small subunit 18S ribosomal RNA [K01979]
129251710: small subunit 18S ribosomal RNA [K01979]
129251711: small subunit 18S ribosomal RNA [K01979]
129251712: small subunit 18S ribosomal RNA [K01979]
129251713: small subunit 18S ribosomal RNA [K01979]
129251714: small subunit 18S ribosomal RNA [K01979]
129251715: small subunit 18S ribosomal RNA [K01979]
129251716: small subunit 18S ribosomal RNA [K01979]
129251718: small subunit 18S ribosomal RNA [K01979]
129251720: small subunit 18S ribosomal RNA [K01979]
129251721: small subunit 18S ribosomal RNA [K01979]
129251722: small subunit 18S ribosomal RNA [K01979]
129251723: small subunit 18S ribosomal RNA [K01979]
129251737: small subunit 18S ribosomal RNA [K01979]
129251738: small subunit 18S ribosomal RNA [K01979]
129251739: small subunit 18S ribosomal RNA [K01979]
129251740: small subunit 18S ribosomal RNA [K01979]
129251741: small subunit 18S ribosomal RNA [K01979]
129251752: small subunit 18S ribosomal RNA [K01979]
129251753: small subunit 18S ribosomal RNA [K01979]
129251754: small subunit 18S ribosomal RNA [K01979]
129251762: small subunit 18S ribosomal RNA [K01979]
129251776: small subunit 18S ribosomal RNA [K01979]
129251778: small subunit 18S ribosomal RNA [K01979]
129251779: small subunit 18S ribosomal RNA [K01979]
129251780: small subunit 18S ribosomal RNA [K01979]
129251781: small subunit 18S ribosomal RNA [K01979]
129251782: small subunit 18S ribosomal RNA [K01979]
129251784: small subunit 18S ribosomal RNA [K01979]
129251785: small subunit 18S ribosomal RNA [K01979]
129251786: small subunit 18S ribosomal RNA [K01979]
129251787: small subunit 18S ribosomal RNA [K01979]
129251789: small subunit 18S ribosomal RNA [K01979]
129251790: small subunit 18S ribosomal RNA [K01979]
129251791: small subunit 18S ribosomal RNA [K01979]
129251792: small subunit 18S ribosomal RNA [K01979]
129251793: small subunit 18S ribosomal RNA [K01979]
129251813: small subunit 18S ribosomal RNA [K01979]
129251814: small subunit 18S ribosomal RNA [K01979]
129251823: small subunit 18S ribosomal RNA [K01979]
129251825: small subunit 18S ribosomal RNA [K01979]
129251826: small subunit 18S ribosomal RNA [K01979]
129251827: small subunit 18S ribosomal RNA [K01979]
129251828: small subunit 18S ribosomal RNA [K01979]
129251840: small subunit 18S ribosomal RNA [K01979]
129251841: small subunit 18S ribosomal RNA [K01979]
129251842: small subunit 18S ribosomal RNA [K01979]
129251843: small subunit 18S ribosomal RNA [K01979]
129251844: small subunit 18S ribosomal RNA [K01979]
129251845: small subunit 18S ribosomal RNA [K01979]
129251857: small subunit 18S ribosomal RNA [K01979]
129251858: small subunit 18S ribosomal RNA [K01979]
129251859: small subunit 18S ribosomal RNA [K01979]
129251860: small subunit 18S ribosomal RNA [K01979]
129251861: small subunit 18S ribosomal RNA [K01979]
129251873: small subunit 18S ribosomal RNA [K01979]
129251878: small subunit 18S ribosomal RNA [K01979]
129251879: small subunit 18S ribosomal RNA [K01979]
129251882: small subunit 18S ribosomal RNA [K01979]
129251884: small subunit 18S ribosomal RNA [K01979]
129251892: small subunit 18S ribosomal RNA [K01979]
129251893: small subunit 18S ribosomal RNA [K01979]
129251898: small subunit 18S ribosomal RNA [K01979]
129251900: small subunit 18S ribosomal RNA [K01979]
129251901: small subunit 18S ribosomal RNA [K01979]
129251902: small subunit 18S ribosomal RNA [K01979]
129251903: small subunit 18S ribosomal RNA [K01979]
129251904: small subunit 18S ribosomal RNA [K01979]
129251905: small subunit 18S ribosomal RNA [K01979]
129251907: small subunit 18S ribosomal RNA [K01979]
129251945: small subunit 18S ribosomal RNA [K01979]
129251946: small subunit 18S ribosomal RNA [K01979]
129251950: small subunit 18S ribosomal RNA [K01979]
129251951: small subunit 18S ribosomal RNA [K01979]
129251955: small subunit 18S ribosomal RNA [K01979]
129251957: small subunit 18S ribosomal RNA [K01979]
129251963: small subunit 18S ribosomal RNA [K01979]
129251964: small subunit 18S ribosomal RNA [K01979]
129251985: small subunit 18S ribosomal RNA [K01979]
129251986: small subunit 18S ribosomal RNA [K01979]
129251987: small subunit 18S ribosomal RNA [K01979]
129251989: small subunit 18S ribosomal RNA [K01979]
129251990: small subunit 18S ribosomal RNA [K01979]
129251991: small subunit 18S ribosomal RNA [K01979]
129251992: small subunit 18S ribosomal RNA [K01979]
129251994: small subunit 18S ribosomal RNA [K01979]
129251995: small subunit 18S ribosomal RNA [K01979]
129251996: small subunit 18S ribosomal RNA [K01979]
129251997: small subunit 18S ribosomal RNA [K01979]
129251998: small subunit 18S ribosomal RNA [K01979]
129251999: small subunit 18S ribosomal RNA [K01979]
129252000: small subunit 18S ribosomal RNA [K01979]
129252001: small subunit 18S ribosomal RNA [K01979]
129252002: small subunit 18S ribosomal RNA [K01979]
129252003: small subunit 18S ribosomal RNA [K01979]
129252035: small subunit 18S ribosomal RNA [K01979]
129252037: small subunit 18S ribosomal RNA [K01979]
129252038: small subunit 18S ribosomal RNA [K01979]
129252039: small subunit 18S ribosomal RNA [K01979]
129252040: small subunit 18S ribosomal RNA [K01979]
129252041: small subunit 18S ribosomal RNA [K01979]
129252042: small subunit 18S ribosomal RNA [K01979]
129252043: small subunit 18S ribosomal RNA [K01979]
129252044: small subunit 18S ribosomal RNA [K01979]
129252045: small subunit 18S ribosomal RNA [K01979]
129252047: small subunit 18S ribosomal RNA [K01979]
129252048: small subunit 18S ribosomal RNA [K01979]
129252049: small subunit 18S ribosomal RNA [K01979]
129252050: small subunit 18S ribosomal RNA [K01979]
129252072: small subunit 18S ribosomal RNA [K01979]
129252077: small subunit 18S ribosomal RNA [K01979]
129252078: small subunit 18S ribosomal RNA [K01979]
129252079: small subunit 18S ribosomal RNA [K01979]
129252080: small subunit 18S ribosomal RNA [K01979]
129252081: small subunit 18S ribosomal RNA [K01979]
129252099: small subunit 18S ribosomal RNA [K01979]
129252100: small subunit 18S ribosomal RNA [K01979]
129252101: small subunit 18S ribosomal RNA [K01979]
129252102: small subunit 18S ribosomal RNA [K01979]
129252103: small subunit 18S ribosomal RNA [K01979]
129252105: small subunit 18S ribosomal RNA [K01979]
129252106: small subunit 18S ribosomal RNA [K01979]
129252107: small subunit 18S ribosomal RNA [K01979]
129252108: small subunit 18S ribosomal RNA [K01979]
129252109: small subunit 18S ribosomal RNA [K01979]
129252128: small subunit 18S ribosomal RNA [K01979]
129252129: small subunit 18S ribosomal RNA [K01979]
129252130: small subunit 18S ribosomal RNA [K01979]
129252131: small subunit 18S ribosomal RNA [K01979]
129252132: small subunit 18S ribosomal RNA [K01979]
129252133: small subunit 18S ribosomal RNA [K01979]
129252134: small subunit 18S ribosomal RNA [K01979]
129252136: small subunit 18S ribosomal RNA [K01979]
129252137: small subunit 18S ribosomal RNA [K01979]
129252158: small subunit 18S ribosomal RNA [K01979]
129252159: small subunit 18S ribosomal RNA [K01979]
129252160: small subunit 18S ribosomal RNA [K01979]
129252162: small subunit 18S ribosomal RNA [K01979]
129252163: small subunit 18S ribosomal RNA [K01979]
129252164: small subunit 18S ribosomal RNA [K01979]
129252165: small subunit 18S ribosomal RNA [K01979]
129252166: small subunit 18S ribosomal RNA [K01979]
129252167: small subunit 18S ribosomal RNA [K01979]
129252168: small subunit 18S ribosomal RNA [K01979]
129252169: small subunit 18S ribosomal RNA [K01979]
129252170: small subunit 18S ribosomal RNA [K01979]
129252191: small subunit 18S ribosomal RNA [K01979]
129252192: small subunit 18S ribosomal RNA [K01979]
129252197: small subunit 18S ribosomal RNA [K01979]
129252198: small subunit 18S ribosomal RNA [K01979]
129252199: small subunit 18S ribosomal RNA [K01979]
129252200: small subunit 18S ribosomal RNA [K01979]
129252201: small subunit 18S ribosomal RNA [K01979]
129252202: small subunit 18S ribosomal RNA [K01979]
129252224: small subunit 18S ribosomal RNA [K01979]
129252225: small subunit 18S ribosomal RNA [K01979]
129252227: small subunit 18S ribosomal RNA [K01979]
129252228: small subunit 18S ribosomal RNA [K01979]
129252229: small subunit 18S ribosomal RNA [K01979]
129252230: small subunit 18S ribosomal RNA [K01979]
129252231: small subunit 18S ribosomal RNA [K01979]
129252232: small subunit 18S ribosomal RNA [K01979]
129252233: small subunit 18S ribosomal RNA [K01979]
129252234: small subunit 18S ribosomal RNA [K01979]
129252235: small subunit 18S ribosomal RNA [K01979]
129252236: small subunit 18S ribosomal RNA [K01979]
129252238: small subunit 18S ribosomal RNA [K01979]
129252257: small subunit 18S ribosomal RNA [K01979]
129252263: small subunit 18S ribosomal RNA [K01979]
129252264: small subunit 18S ribosomal RNA [K01979]
129252266: small subunit 18S ribosomal RNA [K01979]
129252267: small subunit 18S ribosomal RNA [K01979]
129252268: small subunit 18S ribosomal RNA [K01979]
129252269: small subunit 18S ribosomal RNA [K01979]
129252270: small subunit 18S ribosomal RNA [K01979]
129252271: small subunit 18S ribosomal RNA [K01979]
129252282: small subunit 18S ribosomal RNA [K01979]
129252287: small subunit 18S ribosomal RNA [K01979]
129252288: small subunit 18S ribosomal RNA [K01979]
129252290: small subunit 18S ribosomal RNA [K01979]
129252291: small subunit 18S ribosomal RNA [K01979]
129252299: small subunit 18S ribosomal RNA [K01979]
129252301: small subunit 18S ribosomal RNA [K01979]
129252307: small subunit 18S ribosomal RNA [K01979]
129252308: small subunit 18S ribosomal RNA [K01979]
129252315: small subunit 18S ribosomal RNA [K01979]
129252316: small subunit 18S ribosomal RNA [K01979]
129252318: small subunit 18S ribosomal RNA [K01979]
129252319: small subunit 18S ribosomal RNA [K01979]
129252320: small subunit 18S ribosomal RNA [K01979]
129252321: small subunit 18S ribosomal RNA [K01979]
129252322: small subunit 18S ribosomal RNA [K01979]
129252335: small subunit 18S ribosomal RNA [K01979]
129252341: small subunit 18S ribosomal RNA [K01979]
129252342: small subunit 18S ribosomal RNA [K01979]
129252344: small subunit 18S ribosomal RNA [K01979]
129252345: small subunit 18S ribosomal RNA [K01979]
129252346: small subunit 18S ribosomal RNA [K01979]
129252354: small subunit 18S ribosomal RNA [K01979]
129252358: small subunit 18S ribosomal RNA [K01979]
129252359: small subunit 18S ribosomal RNA [K01979]
129252360: small subunit 18S ribosomal RNA [K01979]
129252361: small subunit 18S ribosomal RNA [K01979]
129252363: small subunit 18S ribosomal RNA [K01979]
129252364: small subunit 18S ribosomal RNA [K01979]
129252365: small subunit 18S ribosomal RNA [K01979]
129252383: small subunit 18S ribosomal RNA [K01979]
129252384: small subunit 18S ribosomal RNA [K01979]
129252386: small subunit 18S ribosomal RNA [K01979]
129252392: small subunit 18S ribosomal RNA [K01979]
129252393: small subunit 18S ribosomal RNA [K01979]
129252396: small subunit 18S ribosomal RNA [K01979]
129252397: small subunit 18S ribosomal RNA [K01979]
129252398: small subunit 18S ribosomal RNA [K01979]
129252399: small subunit 18S ribosomal RNA [K01979]
129252401: small subunit 18S ribosomal RNA [K01979]
129252414: small subunit 18S ribosomal RNA [K01979]
129252419: small subunit 18S ribosomal RNA [K01979]
129252420: small subunit 18S ribosomal RNA [K01979]
129252425: small subunit 18S ribosomal RNA [K01979]
129252426: small subunit 18S ribosomal RNA [K01979]
129252428: small subunit 18S ribosomal RNA [K01979]
129252429: small subunit 18S ribosomal RNA [K01979]
129252430: small subunit 18S ribosomal RNA [K01979]
129252431: small subunit 18S ribosomal RNA [K01979]
129252432: small subunit 18S ribosomal RNA [K01979]
129252448: small subunit 18S ribosomal RNA [K01979]
129252449: small subunit 18S ribosomal RNA [K01979]
129252450: small subunit 18S ribosomal RNA [K01979]
129252451: small subunit 18S ribosomal RNA [K01979]
129252452: small subunit 18S ribosomal RNA [K01979]
129252462: small subunit 18S ribosomal RNA [K01979]
129252468: small subunit 18S ribosomal RNA [K01979]
129252469: small subunit 18S ribosomal RNA [K01979]
129252471: small subunit 18S ribosomal RNA [K01979]
129252472: small subunit 18S ribosomal RNA [K01979]
129252473: small subunit 18S ribosomal RNA [K01979]
129252481: small subunit 18S ribosomal RNA [K01979]
129252486: small subunit 18S ribosomal RNA [K01979]
129252487: small subunit 18S ribosomal RNA [K01979]
129252497: small subunit 18S ribosomal RNA [K01979]
129252498: small subunit 18S ribosomal RNA [K01979]
129252500: small subunit 18S ribosomal RNA [K01979]
129252506: small subunit 18S ribosomal RNA [K01979]
129252507: small subunit 18S ribosomal RNA [K01979]
129252510: small subunit 18S ribosomal RNA [K01979]
129252511: small subunit 18S ribosomal RNA [K01979]
129252512: small subunit 18S ribosomal RNA [K01979]
129252520: small subunit 18S ribosomal RNA [K01979]
129252522: small subunit 18S ribosomal RNA [K01979]
129252528: small subunit 18S ribosomal RNA [K01979]
129252529: small subunit 18S ribosomal RNA [K01979]
129252531: small subunit 18S ribosomal RNA [K01979]
129252532: small subunit 18S ribosomal RNA [K01979]
129252533: small subunit 18S ribosomal RNA [K01979]
129252541: small subunit 18S ribosomal RNA [K01979]
129252545: small subunit 18S ribosomal RNA [K01979]
129252546: small subunit 18S ribosomal RNA [K01979]
129252551: small subunit 18S ribosomal RNA [K01979]
129252552: small subunit 18S ribosomal RNA [K01979]
129252556: small subunit 18S ribosomal RNA [K01979]
129252557: small subunit 18S ribosomal RNA [K01979]
129252565: small subunit 18S ribosomal RNA [K01979]
129252566: small subunit 18S ribosomal RNA [K01979]
129252568: small subunit 18S ribosomal RNA [K01979]
129252573: small subunit 18S ribosomal RNA [K01979]
129252574: small subunit 18S ribosomal RNA [K01979]
129252581: small subunit 18S ribosomal RNA [K01979]
129252582: small subunit 18S ribosomal RNA [K01979]
129252584: small subunit 18S ribosomal RNA [K01979]
129252585: small subunit 18S ribosomal RNA [K01979]
129252586: small subunit 18S ribosomal RNA [K01979]
129252587: small subunit 18S ribosomal RNA [K01979]
129252597: small subunit 18S ribosomal RNA [K01979]
129252598: small subunit 18S ribosomal RNA [K01979]
129252606: small subunit 18S ribosomal RNA [K01979]
129252608: small subunit 18S ribosomal RNA [K01979]
129252609: small subunit 18S ribosomal RNA [K01979]
129252610: small subunit 18S ribosomal RNA [K01979]
129252617: small subunit 18S ribosomal RNA [K01979]
129252621: small subunit 18S ribosomal RNA [K01979]
129252622: small subunit 18S ribosomal RNA [K01979]
129252628: small subunit 18S ribosomal RNA [K01979]
129252629: small subunit 18S ribosomal RNA [K01979]
129252631: small subunit 18S ribosomal RNA [K01979]
129252636: small subunit 18S ribosomal RNA [K01979]
129252637: small subunit 18S ribosomal RNA [K01979]
129252642: small subunit 18S ribosomal RNA [K01979]
129252643: small subunit 18S ribosomal RNA [K01979]
129252649: small subunit 18S ribosomal RNA [K01979]
129252651: small subunit 18S ribosomal RNA [K01979]
129252657: small subunit 18S ribosomal RNA [K01979]
129252658: small subunit 18S ribosomal RNA [K01979]
129252660: small subunit 18S ribosomal RNA [K01979]
129252665: small subunit 18S ribosomal RNA [K01979]
129252666: small subunit 18S ribosomal RNA [K01979]
129252668: small subunit 18S ribosomal RNA [K01979]
129252669: small subunit 18S ribosomal RNA [K01979]
129252670: small subunit 18S ribosomal RNA [K01979]
129252678: small subunit 18S ribosomal RNA [K01979]
129252683: small subunit 18S ribosomal RNA [K01979]
129252684: small subunit 18S ribosomal RNA [K01979]
129252685: small subunit 18S ribosomal RNA [K01979]
129252693: small subunit 18S ribosomal RNA [K01979]
129252694: small subunit 18S ribosomal RNA [K01979]
129252700: small subunit 18S ribosomal RNA [K01979]
129252701: small subunit 18S ribosomal RNA [K01979]
129252703: small subunit 18S ribosomal RNA [K01979]
129252709: small subunit 18S ribosomal RNA [K01979]
129252711: small subunit 18S ribosomal RNA [K01979]
129252717: small subunit 18S ribosomal RNA [K01979]
129252718: small subunit 18S ribosomal RNA [K01979]
129252725: small subunit 18S ribosomal RNA [K01979]
129252726: small subunit 18S ribosomal RNA [K01979]
129252731: small subunit 18S ribosomal RNA [K01979]
129252732: small subunit 18S ribosomal RNA [K01979]
129252733: small subunit 18S ribosomal RNA [K01979]
129252735: small subunit 18S ribosomal RNA [K01979]
129252741: small subunit 18S ribosomal RNA [K01979]
129252748: small subunit 18S ribosomal RNA [K01979]
129252749: small subunit 18S ribosomal RNA [K01979]
129252750: small subunit 18S ribosomal RNA [K01979]
129252752: small subunit 18S ribosomal RNA [K01979]
129252757: small subunit 18S ribosomal RNA [K01979]
129252758: small subunit 18S ribosomal RNA [K01979]
129252760: small subunit 18S ribosomal RNA [K01979]
129252761: small subunit 18S ribosomal RNA [K01979]
129252768: small subunit 18S ribosomal RNA [K01979]
129252769: small subunit 18S ribosomal RNA [K01979]
129252771: small subunit 18S ribosomal RNA [K01979]
129252774: small subunit 18S ribosomal RNA [K01979]
129252783: small subunit 18S ribosomal RNA [K01979]
129252784: small subunit 18S ribosomal RNA [K01979]
129252786: small subunit 18S ribosomal RNA [K01979]
129252791: small subunit 18S ribosomal RNA [K01979]
129252792: small subunit 18S ribosomal RNA [K01979]
129252797: small subunit 18S ribosomal RNA [K01979]
129252798: small subunit 18S ribosomal RNA [K01979]
129252803: small subunit 18S ribosomal RNA [K01979]
129252804: small subunit 18S ribosomal RNA [K01979]
129252806: small subunit 18S ribosomal RNA [K01979]
129252811: small subunit 18S ribosomal RNA [K01979]
129252812: small subunit 18S ribosomal RNA [K01979]
129252816: small subunit 18S ribosomal RNA [K01979]
129252817: small subunit 18S ribosomal RNA [K01979]
129252824: small subunit 18S ribosomal RNA [K01979]
129252825: small subunit 18S ribosomal RNA [K01979]
129252829: small subunit 18S ribosomal RNA [K01979]
129252833: small subunit 18S ribosomal RNA [K01979]
129252834: small subunit 18S ribosomal RNA [K01979]
129251073: large subunit 28S/25S ribosomal RNA [K01982]
129251074: large subunit 28S/25S ribosomal RNA [K01982]
129251075: large subunit 28S/25S ribosomal RNA [K01982]
129251076: large subunit 28S/25S ribosomal RNA [K01982]
129251077: large subunit 28S/25S ribosomal RNA [K01982]
129251078: large subunit 28S/25S ribosomal RNA [K01982]
129251079: large subunit 28S/25S ribosomal RNA [K01982]
129251421: large subunit 28S/25S ribosomal RNA [K01982]
129251435: large subunit 28S/25S ribosomal RNA [K01982]
129251436: large subunit 28S/25S ribosomal RNA [K01982]
129251540: large subunit 28S/25S ribosomal RNA [K01982]
129251541: large subunit 28S/25S ribosomal RNA [K01982]
129251542: large subunit 28S/25S ribosomal RNA [K01982]
129251543: large subunit 28S/25S ribosomal RNA [K01982]
129251559: large subunit 28S/25S ribosomal RNA [K01982]
129251560: large subunit 28S/25S ribosomal RNA [K01982]
129251561: large subunit 28S/25S ribosomal RNA [K01982]
129251571: large subunit 28S/25S ribosomal RNA [K01982]
129251572: large subunit 28S/25S ribosomal RNA [K01982]
129251573: large subunit 28S/25S ribosomal RNA [K01982]
129251594: large subunit 28S/25S ribosomal RNA [K01982]
129251595: large subunit 28S/25S ribosomal RNA [K01982]
129251596: large subunit 28S/25S ribosomal RNA [K01982]
129251597: large subunit 28S/25S ribosomal RNA [K01982]
129251598: large subunit 28S/25S ribosomal RNA [K01982]
129251599: large subunit 28S/25S ribosomal RNA [K01982]
129251600: large subunit 28S/25S ribosomal RNA [K01982]
129251602: large subunit 28S/25S ribosomal RNA [K01982]
129251607: large subunit 28S/25S ribosomal RNA [K01982]
129251608: large subunit 28S/25S ribosomal RNA [K01982]
129251632: large subunit 28S/25S ribosomal RNA [K01982]
129251633: large subunit 28S/25S ribosomal RNA [K01982]
129251634: large subunit 28S/25S ribosomal RNA [K01982]
129251635: large subunit 28S/25S ribosomal RNA [K01982]
129251660: large subunit 28S/25S ribosomal RNA [K01982]
129251662: large subunit 28S/25S ribosomal RNA [K01982]
129251663: large subunit 28S/25S ribosomal RNA [K01982]
129251664: large subunit 28S/25S ribosomal RNA [K01982]
129251665: large subunit 28S/25S ribosomal RNA [K01982]
129251666: large subunit 28S/25S ribosomal RNA [K01982]
129251724: large subunit 28S/25S ribosomal RNA [K01982]
129251725: large subunit 28S/25S ribosomal RNA [K01982]
129251726: large subunit 28S/25S ribosomal RNA [K01982]
129251727: large subunit 28S/25S ribosomal RNA [K01982]
129251728: large subunit 28S/25S ribosomal RNA [K01982]
129251730: large subunit 28S/25S ribosomal RNA [K01982]
129251742: large subunit 28S/25S ribosomal RNA [K01982]
129251743: large subunit 28S/25S ribosomal RNA [K01982]
129251744: large subunit 28S/25S ribosomal RNA [K01982]
129251755: large subunit 28S/25S ribosomal RNA [K01982]
129251756: large subunit 28S/25S ribosomal RNA [K01982]
129251757: large subunit 28S/25S ribosomal RNA [K01982]
129251794: large subunit 28S/25S ribosomal RNA [K01982]
129251795: large subunit 28S/25S ribosomal RNA [K01982]
129251796: large subunit 28S/25S ribosomal RNA [K01982]
129251816: large subunit 28S/25S ribosomal RNA [K01982]
129251817: large subunit 28S/25S ribosomal RNA [K01982]
129251818: large subunit 28S/25S ribosomal RNA [K01982]
129251829: large subunit 28S/25S ribosomal RNA [K01982]
129251830: large subunit 28S/25S ribosomal RNA [K01982]
129251832: large subunit 28S/25S ribosomal RNA [K01982]
129251846: large subunit 28S/25S ribosomal RNA [K01982]
129251862: large subunit 28S/25S ribosomal RNA [K01982]
129251863: large subunit 28S/25S ribosomal RNA [K01982]
129251874: large subunit 28S/25S ribosomal RNA [K01982]
129251885: large subunit 28S/25S ribosomal RNA [K01982]
129251887: large subunit 28S/25S ribosomal RNA [K01982]
129251888: large subunit 28S/25S ribosomal RNA [K01982]
129251889: large subunit 28S/25S ribosomal RNA [K01982]
129251908: large subunit 28S/25S ribosomal RNA [K01982]
129251909: large subunit 28S/25S ribosomal RNA [K01982]
129251910: large subunit 28S/25S ribosomal RNA [K01982]
129251911: large subunit 28S/25S ribosomal RNA [K01982]
129251912: large subunit 28S/25S ribosomal RNA [K01982]
129251913: large subunit 28S/25S ribosomal RNA [K01982]
129251914: large subunit 28S/25S ribosomal RNA [K01982]
129251941: large subunit 28S/25S ribosomal RNA [K01982]
129251942: large subunit 28S/25S ribosomal RNA [K01982]
129251948: large subunit 28S/25S ribosomal RNA [K01982]
129251952: large subunit 28S/25S ribosomal RNA [K01982]
129251958: large subunit 28S/25S ribosomal RNA [K01982]
129251959: large subunit 28S/25S ribosomal RNA [K01982]
129252007: large subunit 28S/25S ribosomal RNA [K01982]
129252008: large subunit 28S/25S ribosomal RNA [K01982]
129252009: large subunit 28S/25S ribosomal RNA [K01982]
129252010: large subunit 28S/25S ribosomal RNA [K01982]
129252011: large subunit 28S/25S ribosomal RNA [K01982]
129252012: large subunit 28S/25S ribosomal RNA [K01982]
129252013: large subunit 28S/25S ribosomal RNA [K01982]
129252014: large subunit 28S/25S ribosomal RNA [K01982]
129252015: large subunit 28S/25S ribosomal RNA [K01982]
129252017: large subunit 28S/25S ribosomal RNA [K01982]
129252051: large subunit 28S/25S ribosomal RNA [K01982]
129252053: large subunit 28S/25S ribosomal RNA [K01982]
129252054: large subunit 28S/25S ribosomal RNA [K01982]
129252055: large subunit 28S/25S ribosomal RNA [K01982]
129252056: large subunit 28S/25S ribosomal RNA [K01982]
129252058: large subunit 28S/25S ribosomal RNA [K01982]
129252059: large subunit 28S/25S ribosomal RNA [K01982]
129252060: large subunit 28S/25S ribosomal RNA [K01982]
129252073: large subunit 28S/25S ribosomal RNA [K01982]
129252074: large subunit 28S/25S ribosomal RNA [K01982]
129252082: large subunit 28S/25S ribosomal RNA [K01982]
129252083: large subunit 28S/25S ribosomal RNA [K01982]
129252086: large subunit 28S/25S ribosomal RNA [K01982]
129252087: large subunit 28S/25S ribosomal RNA [K01982]
129252089: large subunit 28S/25S ribosomal RNA [K01982]
129252110: large subunit 28S/25S ribosomal RNA [K01982]
129252111: large subunit 28S/25S ribosomal RNA [K01982]
129252112: large subunit 28S/25S ribosomal RNA [K01982]
129252113: large subunit 28S/25S ribosomal RNA [K01982]
129252114: large subunit 28S/25S ribosomal RNA [K01982]
129252116: large subunit 28S/25S ribosomal RNA [K01982]
129252117: large subunit 28S/25S ribosomal RNA [K01982]
129252118: large subunit 28S/25S ribosomal RNA [K01982]
129252138: large subunit 28S/25S ribosomal RNA [K01982]
129252139: large subunit 28S/25S ribosomal RNA [K01982]
129252140: large subunit 28S/25S ribosomal RNA [K01982]
129252141: large subunit 28S/25S ribosomal RNA [K01982]
129252142: large subunit 28S/25S ribosomal RNA [K01982]
129252143: large subunit 28S/25S ribosomal RNA [K01982]
129252144: large subunit 28S/25S ribosomal RNA [K01982]
129252171: large subunit 28S/25S ribosomal RNA [K01982]
129252174: large subunit 28S/25S ribosomal RNA [K01982]
129252175: large subunit 28S/25S ribosomal RNA [K01982]
129252176: large subunit 28S/25S ribosomal RNA [K01982]
129252177: large subunit 28S/25S ribosomal RNA [K01982]
129252187: large subunit 28S/25S ribosomal RNA [K01982]
129252188: large subunit 28S/25S ribosomal RNA [K01982]
129252193: large subunit 28S/25S ribosomal RNA [K01982]
129252203: large subunit 28S/25S ribosomal RNA [K01982]
129252205: large subunit 28S/25S ribosomal RNA [K01982]
129252239: large subunit 28S/25S ribosomal RNA [K01982]
129252240: large subunit 28S/25S ribosomal RNA [K01982]
129252243: large subunit 28S/25S ribosomal RNA [K01982]
129252244: large subunit 28S/25S ribosomal RNA [K01982]
129252245: large subunit 28S/25S ribosomal RNA [K01982]
129252246: large subunit 28S/25S ribosomal RNA [K01982]
129252247: large subunit 28S/25S ribosomal RNA [K01982]
129252248: large subunit 28S/25S ribosomal RNA [K01982]
129252249: large subunit 28S/25S ribosomal RNA [K01982]
129252251: large subunit 28S/25S ribosomal RNA [K01982]
129252252: large subunit 28S/25S ribosomal RNA [K01982]
129252259: large subunit 28S/25S ribosomal RNA [K01982]
129252272: large subunit 28S/25S ribosomal RNA [K01982]
129252273: large subunit 28S/25S ribosomal RNA [K01982]
129252275: large subunit 28S/25S ribosomal RNA [K01982]
129252276: large subunit 28S/25S ribosomal RNA [K01982]
129252283: large subunit 28S/25S ribosomal RNA [K01982]
129252284: large subunit 28S/25S ribosomal RNA [K01982]
129252292: large subunit 28S/25S ribosomal RNA [K01982]
129252302: large subunit 28S/25S ribosomal RNA [K01982]
129252303: large subunit 28S/25S ribosomal RNA [K01982]
129252304: large subunit 28S/25S ribosomal RNA [K01982]
129252311: large subunit 28S/25S ribosomal RNA [K01982]
129252312: large subunit 28S/25S ribosomal RNA [K01982]
129252323: large subunit 28S/25S ribosomal RNA [K01982]
129252324: large subunit 28S/25S ribosomal RNA [K01982]
129252325: large subunit 28S/25S ribosomal RNA [K01982]
129252327: large subunit 28S/25S ribosomal RNA [K01982]
129252328: large subunit 28S/25S ribosomal RNA [K01982]
129252336: large subunit 28S/25S ribosomal RNA [K01982]
129252337: large subunit 28S/25S ribosomal RNA [K01982]
129252338: large subunit 28S/25S ribosomal RNA [K01982]
129252347: large subunit 28S/25S ribosomal RNA [K01982]
129252348: large subunit 28S/25S ribosomal RNA [K01982]
129252349: large subunit 28S/25S ribosomal RNA [K01982]
129252350: large subunit 28S/25S ribosomal RNA [K01982]
129252366: large subunit 28S/25S ribosomal RNA [K01982]
129252368: large subunit 28S/25S ribosomal RNA [K01982]
129252369: large subunit 28S/25S ribosomal RNA [K01982]
129252370: large subunit 28S/25S ribosomal RNA [K01982]
129252371: large subunit 28S/25S ribosomal RNA [K01982]
129252372: large subunit 28S/25S ribosomal RNA [K01982]
129252377: large subunit 28S/25S ribosomal RNA [K01982]
129252379: large subunit 28S/25S ribosomal RNA [K01982]
129252380: large subunit 28S/25S ribosomal RNA [K01982]
129252387: large subunit 28S/25S ribosomal RNA [K01982]
129252388: large subunit 28S/25S ribosomal RNA [K01982]
129252402: large subunit 28S/25S ribosomal RNA [K01982]
129252403: large subunit 28S/25S ribosomal RNA [K01982]
129252404: large subunit 28S/25S ribosomal RNA [K01982]
129252405: large subunit 28S/25S ribosomal RNA [K01982]
129252406: large subunit 28S/25S ribosomal RNA [K01982]
129252415: large subunit 28S/25S ribosomal RNA [K01982]
129252416: large subunit 28S/25S ribosomal RNA [K01982]
129252435: large subunit 28S/25S ribosomal RNA [K01982]
129252436: large subunit 28S/25S ribosomal RNA [K01982]
129252437: large subunit 28S/25S ribosomal RNA [K01982]
129252438: large subunit 28S/25S ribosomal RNA [K01982]
129252453: large subunit 28S/25S ribosomal RNA [K01982]
129252454: large subunit 28S/25S ribosomal RNA [K01982]
129252463: large subunit 28S/25S ribosomal RNA [K01982]
129252464: large subunit 28S/25S ribosomal RNA [K01982]
129252474: large subunit 28S/25S ribosomal RNA [K01982]
129252475: large subunit 28S/25S ribosomal RNA [K01982]
129252484: large subunit 28S/25S ribosomal RNA [K01982]
129252488: large subunit 28S/25S ribosomal RNA [K01982]
129252492: large subunit 28S/25S ribosomal RNA [K01982]
129252493: large subunit 28S/25S ribosomal RNA [K01982]
129252501: large subunit 28S/25S ribosomal RNA [K01982]
129252502: large subunit 28S/25S ribosomal RNA [K01982]
129252513: large subunit 28S/25S ribosomal RNA [K01982]
129252523: large subunit 28S/25S ribosomal RNA [K01982]
129252525: large subunit 28S/25S ribosomal RNA [K01982]
129252534: large subunit 28S/25S ribosomal RNA [K01982]
129252535: large subunit 28S/25S ribosomal RNA [K01982]
129252536: large subunit 28S/25S ribosomal RNA [K01982]
129252537: large subunit 28S/25S ribosomal RNA [K01982]
129252543: large subunit 28S/25S ribosomal RNA [K01982]
129252547: large subunit 28S/25S ribosomal RNA [K01982]
129252549: large subunit 28S/25S ribosomal RNA [K01982]
129252553: large subunit 28S/25S ribosomal RNA [K01982]
129252558: large subunit 28S/25S ribosomal RNA [K01982]
129252560: large subunit 28S/25S ribosomal RNA [K01982]
129252561: large subunit 28S/25S ribosomal RNA [K01982]
129252562: large subunit 28S/25S ribosomal RNA [K01982]
129252569: large subunit 28S/25S ribosomal RNA [K01982]
129252570: large subunit 28S/25S ribosomal RNA [K01982]
129252576: large subunit 28S/25S ribosomal RNA [K01982]
129252577: large subunit 28S/25S ribosomal RNA [K01982]
129252588: large subunit 28S/25S ribosomal RNA [K01982]
129252589: large subunit 28S/25S ribosomal RNA [K01982]
129252590: large subunit 28S/25S ribosomal RNA [K01982]
129252591: large subunit 28S/25S ribosomal RNA [K01982]
129252599: large subunit 28S/25S ribosomal RNA [K01982]
129252600: large subunit 28S/25S ribosomal RNA [K01982]
129252601: large subunit 28S/25S ribosomal RNA [K01982]
129252602: large subunit 28S/25S ribosomal RNA [K01982]
129252611: large subunit 28S/25S ribosomal RNA [K01982]
129252612: large subunit 28S/25S ribosomal RNA [K01982]
129252623: large subunit 28S/25S ribosomal RNA [K01982]
129252625: large subunit 28S/25S ribosomal RNA [K01982]
129252626: large subunit 28S/25S ribosomal RNA [K01982]
129252632: large subunit 28S/25S ribosomal RNA [K01982]
129252633: large subunit 28S/25S ribosomal RNA [K01982]
129252639: large subunit 28S/25S ribosomal RNA [K01982]
129252644: large subunit 28S/25S ribosomal RNA [K01982]
129252646: large subunit 28S/25S ribosomal RNA [K01982]
129252652: large subunit 28S/25S ribosomal RNA [K01982]
129252653: large subunit 28S/25S ribosomal RNA [K01982]
129252661: large subunit 28S/25S ribosomal RNA [K01982]
129252662: large subunit 28S/25S ribosomal RNA [K01982]
129252671: large subunit 28S/25S ribosomal RNA [K01982]
129252673: large subunit 28S/25S ribosomal RNA [K01982]
129252674: large subunit 28S/25S ribosomal RNA [K01982]
129252680: large subunit 28S/25S ribosomal RNA [K01982]
129252681: large subunit 28S/25S ribosomal RNA [K01982]
129252687: large subunit 28S/25S ribosomal RNA [K01982]
129252689: large subunit 28S/25S ribosomal RNA [K01982]
129252690: large subunit 28S/25S ribosomal RNA [K01982]
129252696: large subunit 28S/25S ribosomal RNA [K01982]
129252697: large subunit 28S/25S ribosomal RNA [K01982]
129252705: large subunit 28S/25S ribosomal RNA [K01982]
129252706: large subunit 28S/25S ribosomal RNA [K01982]
129252713: large subunit 28S/25S ribosomal RNA [K01982]
129252714: large subunit 28S/25S ribosomal RNA [K01982]
129252720: large subunit 28S/25S ribosomal RNA [K01982]
129252722: large subunit 28S/25S ribosomal RNA [K01982]
129252728: large subunit 28S/25S ribosomal RNA [K01982]
129252729: large subunit 28S/25S ribosomal RNA [K01982]
129252738: large subunit 28S/25S ribosomal RNA [K01982]
129252742: large subunit 28S/25S ribosomal RNA [K01982]
129252744: large subunit 28S/25S ribosomal RNA [K01982]
129252753: large subunit 28S/25S ribosomal RNA [K01982]
129252754: large subunit 28S/25S ribosomal RNA [K01982]
129252762: large subunit 28S/25S ribosomal RNA [K01982]
129252764: large subunit 28S/25S ribosomal RNA [K01982]
129252765: large subunit 28S/25S ribosomal RNA [K01982]
129252772: large subunit 28S/25S ribosomal RNA [K01982]
129252775: large subunit 28S/25S ribosomal RNA [K01982]
129252776: large subunit 28S/25S ribosomal RNA [K01982]
129252778: large subunit 28S/25S ribosomal RNA [K01982]
129252787: large subunit 28S/25S ribosomal RNA [K01982]
129252794: large subunit 28S/25S ribosomal RNA [K01982]
129252795: large subunit 28S/25S ribosomal RNA [K01982]
129252800: large subunit 28S/25S ribosomal RNA [K01982]
129252801: large subunit 28S/25S ribosomal RNA [K01982]
129252807: large subunit 28S/25S ribosomal RNA [K01982]
129252808: large subunit 28S/25S ribosomal RNA [K01982]
129252814: large subunit 28S/25S ribosomal RNA [K01982]
129252818: large subunit 28S/25S ribosomal RNA [K01982]
129252820: large subunit 28S/25S ribosomal RNA [K01982]
129252821: large subunit 28S/25S ribosomal RNA [K01982]
129252830: large subunit 28S/25S ribosomal RNA [K01982]
129252835: large subunit 28S/25S ribosomal RNA [K01982]
129252470: 5.8S ribosomal RNA [K01986]
129252478: 5.8S ribosomal RNA [K01986]
CkIIalpha (129235548): casein kinase II subunit alpha [K03097; EC 2.7.11.1]
CkIIbeta (129237098): casein kinase II subunit beta [K03115]
eIF6 (129243918): translation initiation factor 6 [K03264]
Pop5 (129241660): ribonuclease P/MRP protein subunit POP5 [K03537; EC 3.1.26.5]
Pop4 (129241186): ribonuclease P protein subunit p29 [K03538; EC 3.1.26.5]
Rpp30 (129247642): ribonuclease P protein subunit p30 [K03539; EC 3.1.26.5]
drosha (129243660): ribonuclease III [K03685; EC 3.1.26.3]
Non1 (129244720): nucleolar GTP-binding protein [K06943]
RIOK1 (129242722): RIO kinase 1 [K07178; EC 2.7.11.1]
RIOK2 (129247544): RIO kinase 2 [K07179; EC 2.7.11.1]
Nmd3 (129237768): 60S ribosomal export protein NMD3 [K07562]
Ran (129238915): GTP-binding nuclear protein Ran [K07936]
Rtc1 (129239320): RNA 3'-terminal phosphate cyclase-like protein [K11108]
Gar1 (129247803): H/ACA ribonucleoprotein complex subunit 1 [K11128]
NHP2 (129241047): H/ACA ribonucleoprotein complex subunit 2 [K11129]
Nop10 (129244021): H/ACA ribonucleoprotein complex subunit 3 [K11130]
Nop60B (129245600): H/ACA ribonucleoprotein complex subunit 4 [K11131; EC 5.4.99.-]
129236989: RNA-binding protein NOB1 [K11883]
pcm (129237282): 5'-3' exoribonuclease 1 [K12618; EC 3.1.13.-]
Rat1 (129247378): 5'-3' exoribonuclease 2 [K12619; EC 3.1.13.-]
hoip (129241087): U4/U6 small nuclear ribonucleoprotein SNU13 [K12845]
129249803: oligoribonuclease [K13288; EC 3.1.-.-]
sbr (129239638): nuclear RNA export factor [K14284]
Nxt1 (129245336): NTF2-related export protein 1/2 [K14285]
emb (129247096): exportin-1 [K14290]
l(1)G0020 (129237395): N-acetyltransferase 10 [K14521; EC 2.3.1.-]
Rpp25 (129245624): ribonuclease P protein subunit p25 [K14525; EC 3.1.26.5]
Rpp20 (129238800): ribonuclease P protein subunit p20 [K14527; EC 3.1.26.5]
129242062: ribosome assembly protein 1 [K14536; EC 3.6.5.-]
Ns2 (129244690): nuclear GTP-binding protein [K14537]
Ns1 (129245748): nuclear GTP-binding protein [K14538]
Ns3 (129238996): large subunit GTPase 1 [K14539; EC 3.6.1.-]
Mat89Ba (129242797): U3 small nucleolar RNA-associated protein 22 [K14544]
129235978: ribosomal RNA-processing protein 7 [K14545]
129246060: U3 small nucleolar RNA-associated protein 5 [K14546]
l(3)72Dn (129242328): U3 small nucleolar RNA-associated protein 4 [K14548]
129239187: U3 small nucleolar RNA-associated protein 15 [K14549]
l(2)k09022 (129249357): U3 small nucleolar RNA-associated protein 10 [K14550]
l(2)05287 (129247444): NET1-associated nuclear protein 1 (U3 small nucleolar RNA-associated protein 17) [K14552]
wcd (129245022): U3 small nucleolar RNA-associated protein 18 [K14553]
129252931: U3 small nucleolar RNA-associated protein 21 [K14554]
129245450: U3 small nucleolar RNA-associated protein 13 [K14555]
129246892: U3 small nucleolar RNA-associated protein 12 [K14556]
129237345: U3 small nucleolar RNA-associated protein 6 [K14557]
129243483: periodic tryptophan protein 2 [K14558]
129248503: U3 small nucleolar RNA-associated protein MPP10 [K14559]
129244986: U3 small nucleolar ribonucleoprotein protein IMP3 [K14560]
129248220: U3 small nucleolar ribonucleoprotein protein IMP4 [K14561]
Fib (129245759): rRNA 2'-O-methyltransferase fibrillarin [K14563; EC 2.1.1.-]
Nop56 (129253154): nucleolar protein 56 [K14564]
nop5 (129247083): nucleolar protein 58 [K14565]
Bka (129247692): U3 small nucleolar RNA-associated protein 24 [K14566]
129241651: U3 small nucleolar RNA-associated protein 14 [K14567]
129238515: rRNA small subunit pseudouridine methyltransferase Nep1 [K14568; EC 2.1.1.260]
129240624: ribosome biogenesis protein BMS1 [K14569]
prage (129239648): putative exonuclease GOR [K14570; EC 3.1.-.-]
Rexo5 (129241597): RNA exonuclease 5 isoform X1 [K14570; EC 3.1.-.-]
smid (129240969): ribosome biogenesis ATPase [K14571]
129243388: midasin [K14572]
129245724: nucleolar protein 4 [K14573]
Sbds (129241213): ribosome maturation protein SDO1 [K14574]
129249377: ATPase family gene 2 protein homolog A [K14575]
Ak6 (129245433): adenylate kinase [K18532; EC 2.7.4.3]

This pathway is Ribosome biogenesis in eukaryotes - Anastrepha obliqua (West Indian fruit fly).
KEGG pathway aoq03008
Class: Genetic Information Processing > Translation
